Vitamins and Cofactor Biosynthesis in Mycobacterium kyorinense KUM060204T
Subsystem of EMBL GEMs Mycobacterium kyorinense KUM060204T, a genome-scale metabolic model of Mycobacterium kyorinense KUM060204T. It holds 6 reactions and 4 genes.
The model file names no subsystems; reactions are grouped by the subsystem or pathway that their identifiers have in BiGG, VMH, KEGG or MetaCyc, so a group may be only a fragment of its pathway.

- CoA + H2O → 2 H+ + Pantetheine 4'-phosphate + Adenosine 3',5'-bisphosphate in the cytosol. Acyl Carrier Protein Synthase (EC 3.6.1.-), encoded by WP_045384745.1.
- 4-Amino-5-hydroxymethyl-2-methylpyrimidine + CTP → 4-Amino-2-methyl-5-phosphomethylpyrimidine + CDP + H+ in the cytosol. Hydroxymethylpyrimidine kinase (CTP), encoded by WP_045373849.1.
- 4-Amino-5-hydroxymethyl-2-methylpyrimidine + UTP → 4-Amino-2-methyl-5-phosphomethylpyrimidine + H+ + UDP in the cytosol. Hydroxymethylpyrimidine kinase (UTP), encoded by WP_045373849.1.
- 4-Amino-5-hydroxymethyl-2-methylpyrimidine + GTP → 4-Amino-2-methyl-5-phosphomethylpyrimidine + GDP + H+ in the cytosol. Hydroxymethylpyrimidine kinase (GTP), encoded by WP_045373849.1.
- 2-C-methyl-D-erythritol 2,4-cyclodiphosphate + H+ + Ferredoxin (reduced form 4:2) → 1-hydroxy-2-methyl-2-(E)-butenyl 4-diphosphate + H2O + Ferredoxin (oxidized form 4:2) in the cytosol. 2C-methyl-D-erythritol 2,4 cyclodiphosphate dehydratase, encoded by WP_045376951.1.
- D-4'-Phosphopantothenate + CTP + L-Cysteine → N-((R)-4-Phosphopantothenoyl)-L-cysteine + CDP + H+ + Phosphate in the cytosol. Phosphopantothenate-cysteine ligase (EC 6.3.2.5), encoded by WP_045376400.1.

Genes: WP_045384745.1, WP_045373849.1, WP_045376951.1, WP_045376400.1